# Vitamin B6 metabolism - Capnocytophaga stomatis
KEGG pathway csto00750
Organism: Capnocytophaga stomatis (Prokaryotes > Bacteria > Bacteroidota > Capnocytophaga)
The steps and any description are KEGG's general ones. This genome's genes are matched to them by orthology.
Class: Metabolism > Metabolism of cofactors and vitamins

Reactions:
2-Oxo-3-hydroxy-4-phosphobutanoate <=> O-Phospho-4-hydroxy-L-threonine. O-Phospho-4-hydroxy-L-threonine + 2-Oxoglutarate <=> 2-Oxo-3-hydroxy-4-phosphobutanoate + L-Glutamate (R05085, EC 2.6.1.52). Catalysed by phosphoserine aminotransferase: CGC58_03260.
3-Amino-2-oxopropyl phosphate => Pyridoxine phosphate. 3-Amino-2-oxopropyl phosphate + 1-Deoxy-D-xylulose 5-phosphate <=> Pyridoxine phosphate + Orthophosphate + 2 H2O (R05838, EC 2.6.99.2). Catalysed by pyridoxine 5-phosphate synthase: CGC58_06990.
Pyridoxine phosphate => Pyridoxal phosphate. Pyridoxine phosphate + Oxygen <=> Hydrogen peroxide + Pyridoxal phosphate (R00278, EC 1.4.3.5). Catalysed by pyridoxamine 5'-phosphate oxidase: pdxH (CGC58_03785).
Pyridoxine <=> Pyridoxal. Pyridoxine + Oxygen <=> Pyridoxal + Hydrogen peroxide (R01711, EC 1.4.3.5). Catalysed by pyridoxamine 5'-phosphate oxidase: pdxH.
Pyridoxamine phosphate => Pyridoxal phosphate. Pyridoxamine phosphate + H2O + Oxygen <=> Pyridoxal phosphate + Ammonia + Hydrogen peroxide (R00277, EC 1.4.3.5). Catalysed by pyridoxamine 5'-phosphate oxidase: pdxH.
Pyridoxamine <=> Pyridoxal. Pyridoxamine + H2O + Oxygen <=> Pyridoxal + Ammonia + Hydrogen peroxide (R01710, EC 1.4.3.5). Catalysed by pyridoxamine 5'-phosphate oxidase: pdxH.
